DNA replication in [Actinomadura] parvosata subsp. kistnae

Class: Genetic information processing. Proteins placed by automatic annotation (unreviewed entries).

Member: ribonucleoside-diphosphate reductase (EC 1.17.4.1). Genes: BKM31_03025 (A0A1U9ZRP4), BKM31_03030 (A0A1U9ZRP9)
  a 2'-deoxyribonucleoside 5'-diphosphate + [thioredoxin]-disulfide + H2O = a ribonucleoside 5'-diphosphate + [thioredoxin]-dithiol [RHEA:23252]
